Pathway: DNA replication - Pleuronectes platessa (European plaice)
KEGG pathway pplt03030
Organism: Pleuronectes platessa (European plaice) (Eukaryotes > Animals > Fishes > other Teleostei)
Projected from a reference pathway through KEGG orthologs, so not all of it need apply to this organism.
Class: Genetic Information Processing > Replication and repair

A complex network of interacting proteins and enzymes is required for DNA replication. Generally, DNA replication follows a multistep enzymatic pathway. At the DNA replication fork, a DNA helicase (DnaB or MCM complex) precedes the DNA synthetic machinery and unwinds the duplex parental DNA in cooperation with the SSB or RPA. On the leading strand, replication occurs continuously in a 5 to 3 direction, whereas on the lagging strand, DNA replication occurs discontinuously by synthesis and joining of short Okazaki fragments. In prokaryotes, the leading strand replication apparatus consists of a DNA polymerase (pol III core), a sliding clamp (beta), and a clamp loader (gamma delta complex). The DNA primase (DnaG) is needed to form RNA primers. Normally, during replication of the lagging-strand DNA template, an RNA primer is removed either by an RNase H or by the 5 to 3 exonuclease activity of DNA pol I, and the DNA ligase joins the Okazaki fragments. In eukaryotes, three DNA polymerases (alpha, delta, and epsilon) have been identified. DNA primase forms a permanent complex with DNA polymerase alpha. PCNA and RFC function as a clamp and a clamp loader. FEN 1 and RNase H1 remove the RNA from the Okazaki fragments and DNA ligase I joins the DNA.

## Genes
- mcm5 (128458778): DNA replication licensing factor MCM5 [K02209; EC 5.6.2.3]
- mcm7 (128446422): DNA replication licensing factor MCM7 isoform X1 [K02210; EC 5.6.2.3]
- mcm4 (128454649): DNA replication licensing factor MCM4 [K02212; EC 5.6.2.3]
- pola1 (128426107): DNA polymerase alpha catalytic subunit [K02320; EC 2.7.7.7]
- pola2 (128445423): DNA polymerase alpha subunit B [K02321]
- pole (128437943): DNA polymerase epsilon catalytic subunit A [K02324; EC 2.7.7.7]
- pole2 (128450825): DNA polymerase epsilon subunit 2 [K02325; EC 2.7.7.7]
- pole3 (128426684): DNA polymerase epsilon subunit 3 isoform X1 [K02326; EC 2.7.7.7]
- pold1 (128458321): DNA polymerase delta catalytic subunit [K02327; EC 2.7.7.7]
- pold2 (128437803): DNA polymerase delta subunit 2 [K02328]
- mcm2 (128455135): DNA replication licensing factor MCM2 [K02540; EC 5.6.2.3]
- mcm3 (128460137): DNA replication licensing factor MCM3 [K02541; EC 5.6.2.3]
- mcm6 (128454352): DNA replication licensing factor MCM6 [K02542; EC 5.6.2.3]
- prim1 (128442945): DNA primase small subunit [K02684; EC 2.7.7.102]
- prim2 (128453902): DNA primase large subunit [K02685]
- ssbp1 (128428967): single-strand DNA-binding protein [K03111]
- rnaseh1 (128460098): ribonuclease H1 isoform X1 [K03469; EC 3.1.26.4]
- pold3 (128454440): DNA polymerase delta subunit 3 [K03504]
- pold4 (128436695): DNA polymerase delta subunit 4 [K03505]
- pole4 (128448184): DNA polymerase epsilon subunit 4 [K03506; EC 2.7.7.7]
- fen1 (128425873): flap endonuclease-1 [K04799; EC 3.1.-.-]
- zgc:110269 (128454160): flap endonuclease-1 [K04799; EC 3.1.-.-]
- pcna (128438178): proliferating cell nuclear antigen [K04802]
- rpa1 (128439999): replication factor A1 [K07466]
- 128456967: replication factor A1 [K07466]
- rpa2 (128449186): replication factor A2 [K10739]
- 128462131: replication factor A2 [K10739]
- rpa3 (128461517): replication factor A3 [K10740]
- dna2 (128443390): DNA replication ATP-dependent helicase/nuclease DNA2 [K10742; EC 5.6.2.3, 3.1.-.-]
- rnaseh2a (128436693): ribonuclease H2 subunit A [K10743; EC 3.1.26.4]
- rnaseh2b (128455889): ribonuclease H2 subunit B [K10744]
- rnaseh2c (128445740): ribonuclease H2 subunit C [K10745]
- lig1 (128454951): DNA ligase 1 isoform X1 [K10747; EC 6.5.1.1, 6.5.1.6, 6.5.1.7]
- rfc1 (128436568): replication factor C subunit 1 [K10754]
- rfc2 (128442222): replication factor C subunit 2/4 [K10755]
- rfc4 (128447683): replication factor C subunit 2/4 [K10755]
- rfc5 (128438409): replication factor C subunit 3/5 [K10756]
- rfc3 (128456768): replication factor C subunit 3/5 [K10756]
